Organism: Kribbella turkmenica. Proteins placed by automatic annotation (unreviewed entries).

Sub-pathway: dimethylallyl diphosphate from (2E)-4-hydroxy-3-methylbutenyl diphosphate
Step 1 of 1: 4-hydroxy-3-methylbut-2-enyl diphosphate reductase (EC 1.17.7.4). Genes: ispH (E1218_19900, A0A4R4WWH0)
  isopentenyl diphosphate + 2 oxidized [2Fe-2S]-[ferredoxin] + H2O = (2E)-4-hydroxy-3-methylbut-2-enyl diphosphate + 2 reduced [2Fe-2S]-[ferredoxin] + 2 H(+) [RHEA:24488]
  dimethylallyl diphosphate + 2 oxidized [2Fe-2S]-[ferredoxin] + H2O = (2E)-4-hydroxy-3-methylbut-2-enyl diphosphate + 2 reduced [2Fe-2S]-[ferredoxin] + 2 H(+) [RHEA:24825]

Sub-pathway: dimethylallyl diphosphate from isopentenyl diphosphate
Step 1 of 1: isopentenyl-diphosphate Delta-isomerase (EC 5.3.3.2). Genes: idi (E1218_22860, A0A4R4WRG3)
  isopentenyl diphosphate = dimethylallyl diphosphate [RHEA:23284]

Pathway: dimethylallyl diphosphate biosynthesis (isoprenoid biosynthesis) in Kribbella turkmenica.
